Ascorbate and aldarate metabolism - Pseudopodoces humilis (Tibetan ground-tit)
KEGG pathway phi00053
Organism: Pseudopodoces humilis (Tibetan ground-tit) (Eukaryotes > Animals > Birds > Passeriformes)
Genes are placed on KEGG's reference pathway by orthology. The organism may not use every step.
Class: Metabolism > Carbohydrate metabolism

Ascorbate biosynthesis, animals, glucose-1P => ascorbate (module M00129, complete in this genome):
(1) D-Glucose 1-phosphate => UDP-glucose. UTP + D-Glucose 1-phosphate <=> Diphosphate + UDP-glucose (R00289, EC 2.7.7.9). Catalysed by UTP--glucose-1-phosphate uridylyltransferase: UGP2 (102108581).
(2) UDP-glucose => UDP-glucuronate. UDP-glucose + H2O + 2 NAD+ <=> UDP-glucuronate + 2 NADH + 2 H+ (R00286, EC 1.1.1.22). Catalysed by UDPglucose 6-dehydrogenase: UGDH (102107340).
(3) UDP-glucuronate <=> beta-D-Glucuronoside. UDP-glucuronate + ROH <=> UDP + beta-D-Glucuronoside (R01383, EC 2.4.1.17). Catalysed by glucuronosyltransferase: 102109386, 102110113, 102110485, 102114339, 106628803.
(4) beta-D-Glucuronoside => D-Glucuronate. H2O + beta-D-Glucuronoside <=> D-Glucuronate + Alcohol (R01478, EC 3.2.1.31). Catalysed by beta-glucuronidase: GUSB (102099635); klotho: KL (102113415).
(5) D-Glucuronate <=> L-Gulonate. L-Gulonate + NADP+ <=> D-Glucuronate + NADPH + H+ (R01481, EC 1.1.1.2). Catalysed by alcohol dehydrogenase (NADP+): AKR1A1 (102111381).
(6) L-Gulonate <=> L-Gulono-1,4-lactone. L-Gulono-1,4-lactone + H2O <=> L-Gulonate (R02933, EC 3.1.1.17). Catalysed by gluconolactonase: LOC102113789 (102113789), LOC102113972 (102113972).
(7) L-Gulono-1,4-lactone => Ascorbate. L-Gulono-1,4-lactone + Oxygen <=> L-xylo-Hexulonolactone + Hydrogen peroxide (R03184, EC 1.1.3.8). Catalysed by L-gulonolactone oxidase: 102114090. Then: Ascorbate <=> L-xylo-Hexulonolactone (R00647). Non-enzymatic. Alternatively: L-Gulono-1,4-lactone + Oxygen <=> Ascorbate + Hydrogen peroxide (R10053, EC 1.1.3.8). Catalysed by L-gulonolactone oxidase: 102114090.

Further reactions:
* myo-Inositol => D-Glucuronate. myo-Inositol + Oxygen <=> D-Glucuronate + H2O (R01184, EC 1.13.99.1). Catalysed by inositol oxygenase: MIOX (102103223).
* UDP-glucuronate => D-Glucuronate. UDP-glucuronate + H2O <=> UDP + D-Glucuronate (R08615, EC 2.4.1.17). Catalysed by glucuronosyltransferase: 102109386, 102110113, 102110485, 102114339, 106628803.
* D-Glucuronolactone <=> D-Glucarate. D-Glucuronolactone + NAD+ + 2 H2O <=> D-Glucarate + NADH + H+ (R02957, EC 1.2.1.3). Catalysed by aldehyde dehydrogenase (NAD+): ALDH2 (102102503), 102103683, ALDH16A1 (102105468), 102108888; aldehyde dehydrogenase family 9 member A1: ALDH9A1 (102099646); aldehyde dehydrogenase family 7 member A1: ALDH7A1 (102106824).
* 2,5-Dioxopentanoate <=> 2-Oxoglutarate. 2,5-Dioxopentanoate + NADP+ + H2O <=> 2-Oxoglutarate + NADPH + H+ (R00264, EC 1.2.1.3). Catalysed by aldehyde dehydrogenase (NAD+): ALDH2, 102103683, ALDH16A1, 102108888.

Modules complete in this genome:
* Ascorbate biosynthesis, animals, glucose-1P => ascorbate (M00129)
